One subsystem of AGORA2 Bacillus licheniformis ERR2230107, a genome-scale metabolic model of Bacillus licheniformis ERR2230107, version 2.01: 9 reactions and 17 genes.

1. Acetoacetyl Coenzyme A:Acetate Coa-Transferase, EC 6.2.1.16
   Acetoacetate + ATP + CoA => Acetoacetyl-CoA + AMP + Diphosphate  (cytosol)
   Genes: (ERR2230107.contigs.RAST.CDS.1815 or ERR2230107.contigs.RAST.CDS.2792) and (ERR2230107.contigs.RAST.CDS.844 or ERR2230107.contigs.RAST.CDS.589 or ERR2230107.contigs.RAST.CDS.3946 or ERR2230107.contigs.RAST.CDS.952 or ERR2230107.contigs.RAST.CDS.4 or ERR2230107.contigs.RAST.CDS.2792 or ERR2230107.contigs.RAST.CDS.3900 or ERR2230107.contigs.RAST.CDS.2614 or ERR2230107.contigs.RAST.CDS.951)
   Rhea 16120; KEGG R01357; MetaNetX MNXR95136

2. 2-Oxobutanoate formate lyase, EC 2.3.1.54
   2-Oxobutanoate + CoA => Formate + Propanoyl-CoA  (cytosol)
   Genes: ERR2230107.contigs.RAST.CDS.1825
   MetaNetX MNXR3938

3. 2-Methylcitrate Synthase, EC 2.3.3.5
   H2O + Oxaloacetate + Propanoyl-CoA => 2-methylcitrate(3-) + CoA + H+  (cytosol)
   Genes: ERR2230107.contigs.RAST.CDS.3753
   Rhea 23783; KEGG R00931; MetaNetX MNXR101417

4. 2-methylcitrate dehydratase, EC 4.2.1.79
   2-methylcitrate(3-) => (Z)-but-2-ene-1,2,3-tricarboxylate + H2O  (cytosol)
   Genes: ERR2230107.contigs.RAST.CDS.3754
   MetaNetX MNXR33677

5. 2-methylisocitrate dehydratase, EC 4.2.1.99
   (Z)-but-2-ene-1,2,3-tricarboxylate + H2O => (2S,3R)-3-hydroxybutane-1,2,3-tricarboxylate  (cytosol)

6. methylisocitrate lyase, EC 4.1.3.30
   (2S,3R)-3-hydroxybutane-1,2,3-tricarboxylate <=> Pyruvate + Succinate  (cytosol)
   Genes: ERR2230107.contigs.RAST.CDS.3755
   MetaNetX MNXR3442

7. Phosphate acetyltransferase, EC 2.3.1.8
   phosphate + Propanoyl-CoA => CoA + Propanoyl phosphate  (cytosol)
   Genes: ERR2230107.contigs.RAST.CDS.3647
   MetaNetX MNXR4501

8. Propionate kinase, EC 2.7.2.1
   ADP + Propanoyl phosphate <=> ATP + Propionate  (cytosol)
   Genes: ERR2230107.contigs.RAST.CDS.1286
   MetaNetX MNXR4375

9. Acetate Coenzyme A Ligase (ADP-Forming), EC 6.2.1.13
   ATP + CoA + Propionate => ADP + phosphate + Propanoyl-CoA  (cytosol)
   Genes: ERR2230107.contigs.RAST.CDS.1315 and unknown gene
   MetaNetX MNXR95221

Genes: ERR2230107.contigs.RAST.CDS.1815, ERR2230107.contigs.RAST.CDS.2792, ERR2230107.contigs.RAST.CDS.844, ERR2230107.contigs.RAST.CDS.589, ERR2230107.contigs.RAST.CDS.3946, ERR2230107.contigs.RAST.CDS.952, ERR2230107.contigs.RAST.CDS.4, ERR2230107.contigs.RAST.CDS.3900, ERR2230107.contigs.RAST.CDS.2614, ERR2230107.contigs.RAST.CDS.951, ERR2230107.contigs.RAST.CDS.1315, ERR2230107.contigs.RAST.CDS.3754, ERR2230107.contigs.RAST.CDS.3755, ERR2230107.contigs.RAST.CDS.3753, ERR2230107.contigs.RAST.CDS.1825, ERR2230107.contigs.RAST.CDS.1286, ERR2230107.contigs.RAST.CDS.3647

Subsystem: Propanoate metabolism